Organism: Zostera marina
Source: MapMan bin assignment (PLAZA 5.0)

Genes assigned to this bin (2):
- Zosma01g20330
- Zosma05g06770

MapMan bin: DNA damage response > nucleotide excision repair (NER) > multi-functional TFIIh complex > core module > subunit XPD
Identifier: 14.6.3.2.1
Parent bin: DNA damage response > nucleotide excision repair (NER) > multi-functional TFIIh complex > core module
